A KEGG organism pathway
Organism: Actinomyces howellii (Prokaryotes > Bacteria > Actinomycetota > Actinomyces)
Genes are placed on KEGG's reference pathway by orthology. The organism may not use every step.

Interactions and regulation (reference wiring, genes placed by orthology):
hupR1 induces expression of phoB.
Orthophosphate is linked to senX3 (relation type not given).
senX3 activates regX3_2 by phosphorylation.
regX3_2 induces expression of phoB, pstS2 and senX3.
desK_1 activates uhpA by phosphorylation.
mprA induces expression of degP.
CO is linked to devS_1 (relation type not given).
devS_1 activates devR_1 by phosphorylation.
Nitric oxide is linked to devS_1 (relation type not given).
yycG_2 activates mtrA by phosphorylation.
mtrA induces expression of dnaA.

Genes:
hupR1 (NCTC11636_01662): Hydrogenase transcriptional regulatory protein hupR1 [K07657]
phoB (NCTC11636_00309): Alkaline phosphatase 3 precursor [K01077; EC 3.1.3.1]
senX3 (NCTC11636_01947): Signal-transduction histidine kinase senX3 [K07768; EC 2.7.13.3]
regX3_2 (NCTC11636_01948): Sensory transduction protein regX3 [K07776]
pstS2 (NCTC11636_01282): Phosphate-binding protein pstS 2 precursor [K02040]
lsdA (NCTC11636_00957): Levansucrase precursor [K00692; EC 2.4.1.10]
mprA (NCTC11636_01925): Mycobacterial persistence regulator A [K07669]
degP (NCTC11636_02291): Periplasmic serine endoprotease DegP precursor [K08372; EC 3.4.21.-]
yycG_2 (NCTC11636_02402): Sensor histidine kinase YycG [K07654; EC 2.7.13.3]
mtrA (NCTC11636_02401): DNA-binding response regulator mtrA [K07670]
dnaA (NCTC11636_01709): Chromosomal replication initiator protein DnaA [K02313]
NCTC11636_00804: Fluoroquinolones export ATP-binding protein Rv2688c/MT2762 [K20490]
NCTC11636_00805: lantibiotic protection ABC transporter permease subunit, MutE/EpiE family [K20491]
dcuB (NCTC11636_01745): Anaerobic C4-dicarboxylate transporter DcuB [K07792]
maeB (NCTC11636_02594): NADP-dependent malic enzyme [K00027; EC 1.1.1.38]
desK_1 (NCTC11636_00800): Sensor histidine kinase desK [K07778; EC 2.7.13.3]
uhpA (NCTC11636_00801): Transcriptional regulatory protein uhpA [K07693]
devS_1 (NCTC11636_00111): Redox sensor histidine kinase response regulator devS [K07682; EC 2.7.13.3]
devR_1 (NCTC11636_00110): Transcriptional regulatory protein devR (dosR) [K07695]
NCTC11636_00883: Uncharacterised protein [K02651]
NCTC11636_01819: Uncharacterised protein [K02651]
NCTC11636_00886: Type IV secretion system protein virB11 [K02283; EC 7.4.2.8]
NCTC11636_01816: Type IV secretion system protein virB11 [K02283; EC 7.4.2.8]
ptlH (NCTC11636_01911): Pertussis toxin liberation protein H [K02283; EC 7.4.2.8]
NCTC11636_00885: Flp pilus assembly protein TadB [K12510]
NCTC11636_01817: Flp pilus assembly protein TadB [K12510]
NCTC11636_01912: Flp pilus assembly protein TadB [K12510]
NCTC11636_00884: Flp pilus assembly protein TadB [K12511]
NCTC11636_01818: Flp pilus assembly protein TadB [K12511]
glnB (NCTC11636_00808): Nitrogen regulatory protein P-II [K04751]
glnA (NCTC11636_00227): Probable glutamine synthetase 2 [K01915; EC 6.3.1.2]
glnA1 (NCTC11636_00233): Glutamine synthetase 1 [K01915; EC 6.3.1.2]
crp (NCTC11636_01901): cAMP regulatory protein [K10914]
cydA (NCTC11636_00115): Cytochrome d ubiquinol oxidase subunit 1 [K00425; EC 7.1.1.7]
cydB (NCTC11636_00114): Cytochrome d ubiquinol oxidase subunit 2 [K00426; EC 7.1.1.7]
ptpA_2 (NCTC11636_01837): Probable low molecular weight protein-tyrosine-phosphatase [K25307; EC 3.1.3.48]
mnaA (NCTC11636_02348): UDP-N-acetylglucosamine 2-epimerase [K01791; EC 5.1.3.14]
wecB (NCTC11636_02620): UDP-N-acetylglucosamine 2-epimerase [K01791; EC 5.1.3.14]
tuaD_2 (NCTC11636_02609): UDP-glucose 6-dehydrogenase tuaD [K02472; EC 1.1.1.336]

This pathway is Two-component system - Actinomyces howellii.
KEGG pathway ahw02020
Class: Environmental Information Processing > Signal transduction

Two-component signal transduction systems enable bacteria to sense, respond, and adapt to changes in their environment or in their intracellular state. Each two-component system consists of a sensor protein-histidine kinase (HK) and a response regulator (RR). In the prototypical two-component pathway, the sensor HK phosphorylates its own conserved His residue in response to a signal(s) in the environment. Subsequently, the phosphoryl group of HK is transferred onto a specific Asp residue on the RR. The activated RR can then effect changes in cellular physiology, often by regulating gene expression. Two-component pathways thus often enable cells to sense and respond to stimuli by inducing changes in transcription.
